Proline biosynthesis in Candidatus Promineifilum breve Cfx-K

Genome GCF_900066015.1 (Chloroflexota); 2 of 4 orthologous groups present.

- ProC, Pyrroline-5-carboxylate reductase (COG0345; EC 1.5.1.2): CFX0092_RS14595 (WP_095044245.1, 278 aa)
  (1) L-proline + NAD(+) = (S)-1-pyrroline-5-carboxylate + NADH + 2 H(+). (2) L-proline + NADP(+) = (S)-1-pyrroline-5-carboxylate + NADPH + 2 H(+)
- OCDMu, Ornithine cyclodeaminase (COG2423; EC 4.3.1.12): CFX0092_RS06845 (WP_095042810.1, 330 aa)
  L-ornithine = L-proline + NH4(+)
Not found in this genome: ProB (COG0263), ProA (COG0014)
